A KEGG organism pathway
Organism: Vibrio breoganii (Prokaryotes > Bacteria > other Gammaproteobacteria > Vibrio)
Derived from the reference map by orthology, which does not show that the pathway is active here.

## Genes
A6E01_07030: DNA polymerase III subunit epsilon [K02342; EC 2.7.7.7]
A6E01_09600: DNA polymerase III subunit epsilon [K02342; EC 2.7.7.7]
A6E01_12215: DNA polymerase III subunit epsilon [K02342; EC 2.7.7.7]
A6E01_15055: DNA polymerase III subunit epsilon [K02342; EC 2.7.7.7]
A6E01_18640: DNA polymerase III subunit epsilon [K02342; EC 2.7.7.7]
A6E01_09650: DNA polymerase III subunit alpha [K02337; EC 2.7.7.7]
A6E01_08435: DNA polymerase III subunit gamma/tau [K02343; EC 2.7.7.7]
A6E01_08810: DNA polymerase III subunit delta' [K02341; EC 2.7.7.7]
A6E01_03315: DNA polymerase III subunit delta [K02340; EC 2.7.7.7]
A6E01_02765: DNA polymerase III subunit psi [K02344; EC 2.7.7.7]
A6E01_11325: DNA polymerase III subunit chi [K02339; EC 2.7.7.7]
A6E01_13050: DNA polymerase III subunit beta [K02338; EC 2.7.7.7]
A6E01_19125: hypothetical protein [K02338; EC 2.7.7.7]
A6E01_11800: replicative DNA helicase [K02314; EC 5.6.2.3]
A6E01_01840: DNA primase [K02316; EC 2.7.7.101]
A6E01_06300: single-stranded DNA-binding protein [K03111]
A6E01_11615: single-stranded DNA-binding protein [K03111]
A6E01_20705: hypothetical protein [K03111]
A6E01_09605: ribonuclease HI [K03469; EC 3.1.26.4]
A6E01_09655: ribonuclease HII [K03470; EC 3.1.26.4]
A6E01_00610: DNA polymerase I [K02335; EC 2.7.7.7]
ligA (A6E01_09435): DNA ligase (NAD(+)) LigA [K01972; EC 6.5.1.2]
A6E01_19580: hypothetical protein [K01972; EC 6.5.1.2]

This pathway is DNA replication - Vibrio breoganii.
KEGG pathway vbr03030
Class: Genetic Information Processing > Replication and repair
